One subsystem of AGORA2 Helicobacter canadensis MIT 98 5491, a genome-scale metabolic model of Helicobacter canadensis MIT 98 5491, version 2.01: 11 reactions and 9 genes.
Reactions are grouped by the subsystem they have in other AGORA2 strains.

- apoprotein + Coenzyme A => acyl carrier protein + proton + adenosine 3,5-bismonophosphate(4-) in the cytoplasm. acyl-carrier protein synthase (EC 2.7.8.7), encoded by 537970.15.peg.1296. MetaNetX MNXR81542.
- 3-methyl-2-oxobutanoate + Water + 5,10-Methylenetetrahydrofolate => 2-Dehydropantoate + 5,6,7,8-Tetrahydrofolate in the cytoplasm. 3-methyl-2-oxobutanoate hydroxymethyltransferase (EC 2.1.2.11), encoded by 537970.9.934.peg. MetaNetX MNXR3626.
- 2-Dehydropantoate + proton + Nicotinamide adenine dinucleotide phosphate - reduced <=> Nicotinamide adenine dinucleotide phosphate + (R)-Pantoate in the cytoplasm. 2 dehydropantoate 2 reductase (EC 1.1.1.169), encoded by 537970.15.peg.315. MetaNetX MNXR1788.
- beta-alanine + ATP + (R)-Pantoate => AMP + proton + (R)-Pantothenate + Diphosphate in the cytoplasm. pantothenate synthase (EC 6.3.2.1), encoded by 537970.9.505.peg. MetaNetX MNXR4088.
- ATP + (R)-Pantothenate => D-4-Phosphopantothenate + ADP + proton in the cytoplasm. Pantothenate Kinase (EC 2.7.1.33), encoded by 537970.9.596_9.peg. Rhea 16376; KEGG R03018; MetaNetX MNXR103050.
- D-4-Phosphopantothenate + ATP + L-cysteine => N-((R)-4-Phosphopantothenoyl)-L-cysteine + AMP + proton + Diphosphate in the cytoplasm. Phosphopantothenate-Cysteine Ligase (EC 6.3.2.-, 6.3.2.5), encoded by 537970.15.peg.341. Rhea 25159; KEGG R04230; MetaNetX MNXR103120.
- N-((R)-4-Phosphopantothenoyl)-L-cysteine + proton => Carbon dioxide + Pantetheine 4-phosphate in the cytoplasm. Phosphopantothenoylcysteine Decarboxylase (EC 4.1.1.36), encoded by 537970.9.341.peg. Rhea 16796; KEGG R03269; MetaNetX MNXR103098.
- ATP + proton + Pantetheine 4-phosphate => Dephospho-CoA + Diphosphate in the cytoplasm. Phosphopantetheine Adenylyltransferase (Ec 2.7.7.3), encoded by 537970.9.829_15.peg. MetaNetX MNXR4514.
- ATP + Dephospho-CoA => ADP + Coenzyme A + proton in the cytoplasm. Dephospho Coenzyme A Kinase (EC 2.7.1.24), encoded by 537970.9.384_12.peg. Rhea 18248; KEGG R00130; MetaNetX MNXR97762.
- ATP + pantetheine <=> ADP + proton + Pantetheine 4-phosphate in the cytoplasm. ATP:Pantothenate 4-Phosphotransferase (EC 2.7.1.33), encoded by 537970.9.596_9.peg. MetaNetX MNXR5843.
- D-4-Phosphopantothenate + CTP + L-cysteine => N-((R)-4-Phosphopantothenoyl)-L-cysteine + CMP + proton + Diphosphate in the cytoplasm. (R)-4-Phosphopantothenate:L-Cysteine Ligase Ec:6.3.2.5, encoded by 537970.9.341.peg. MetaNetX MNXR4400.

Genes: 537970.15.peg.1296, 537970.9.384_12.peg, 537970.15.peg.315, 537970.9.934.peg, 537970.9.505.peg, 537970.9.596_9.peg, 537970.9.341.peg, 537970.15.peg.341, 537970.9.829_15.peg

Subsystem: CoA synthesis